Tricarboxylic acid cycle in Saprospira grandis str. Lewin

Class: Carbohydrate metabolism. Proteins placed by automatic annotation (unreviewed entries).

Sub-pathway: (S)-malate from fumarate
Step 1 of 1: fumarate hydratase (EC 4.2.1.2). Genes: fumC (SGRA_1618, H6L9Z0)
  (S)-malate = fumarate + H2O [RHEA:12460]

Sub-pathway: isocitrate from oxaloacetate
Step 2 of 2: aconitate hydratase (EC 4.2.1.3). Genes: acnA (SGRA_3666, H6L6V7)
  citrate = D-threo-isocitrate [RHEA:10336]

Sub-pathway: succinate from succinyl-CoA (ligase route)
Step 1 of 1: succinate--CoA ligase (ADP-forming) (EC 6.2.1.5); succinate--CoA ligase (GDP-forming) (EC 6.2.1.4). Genes: sucD (SGRA_2007, H6L2A0), sucC (SGRA_3687, H6L6X8)
  succinate + ATP + CoA = succinyl-CoA + ADP + phosphate [RHEA:17661]
  GTP + succinate + CoA = succinyl-CoA + GDP + phosphate [RHEA:22120]

Not placed at a step:
Other members. Genes: gltA (SGRA_2463, H6L5H5)
